Nucleotide metabolism > deoxynucleotides
Citrus clementina, MapMan bin assignment (PLAZA 5.0)

Identifier: 6.3
Parent bin: Nucleotide metabolism
Child terms with annotated genes: Nucleotide metabolism > deoxynucleotides > biosynthesis (7); Nucleotide metabolism > deoxynucleotides > salvage pathway (7); Nucleotide metabolism > deoxynucleotides > catabolism (5)

Nucleotide metabolism > deoxynucleotides > biosynthesis (7):
LOC18037158 LOC18044924 LOC18045337 Ciclev10002350m.g LOC18033841 LOC18032705 LOC18037364

Nucleotide metabolism > deoxynucleotides > salvage pathway (7):
LOC18051142, LOC18049588, LOC18051006, LOC18049149, LOC18052248, Ciclev10026903m.g, LOC18041664

Nucleotide metabolism > deoxynucleotides > catabolism (5):
- LOC18040513 (deoxyuridine 5'-triphosphate nucleotidohydrolase)
- LOC18043792 (deoxynucleoside triphosphate triphosphohydrolase SAMHD1 homolog)
- LOC18044381 (deoxycytidylate deaminase)
- LOC18050979 (deoxynucleoside triphosphate triphosphohydrolase SAMHD1 homolog)
- LOC18055282 (deoxyuridine 5'-triphosphate nucleotidohydrolase)
